Gluconeogenesis in Henningerozyma blattae
Subsystem of ecModel_batch_curated (Yeast-Species-GEMs, ec_Tetrapisispora_blattae_GEM), a genome-scale metabolic model of Henningerozyma blattae. It holds 125 reactions and 48 genes.

1. 3-methyl-2-oxobutanoate decarboxylase (r_0062), EC 4.1.1.-, 4.1.1.1, 4.1.1.43, 4.1.1.74
   3-methyl-2-oxobutanoate + H+ -> carbon dioxide + isobutyraldehyde  (cytoplasm)
   Genes: I2H4Q9_TETBL or I2H4Q9_TETBL or I2H333_TETBL or I2H4Q9_TETBL or I2GZZ6_TETBL

2. aldehyde dehydrogenase (isobutyl alcohol, NADP) (r_0184), EC 1.1.1.2
   H+ + isobutyraldehyde + NADPH -> isobutanol + NADP(+)  (cytoplasm)
   Genes: I2GWF4_TETBL or I2GVC0_TETBL

3. aldehyde dehydrogenase (acetaldehyde, NADP) (r_0173), EC 1.2.1.4
   acetaldehyde + H2O + NADP(+) -> acetate + 2 H+ + NADPH  (cytoplasm)
   Genes: I2H5S2_TETBL

4. acetyl-CoA synthetase (arm) (arm_r_0112)
   acetate + ATP + coenzyme A -> pmet_r_0112  (cytoplasm)
   Genes: I2H7P1_TETBL or I2H431_TETBL

5. acetyl-CoA synthetase (No1) (r_0112No1)
   pmet_r_0112 + 4.1708e-06 prot_I2H7P1 -> acetyl-CoA + AMP + diphosphate  (cytoplasm)
   Genes: I2H7P1_TETBL

6. acetyl-CoA synthetase (No2) (r_0112No2)
   pmet_r_0112 + 4.1708e-06 prot_I2H431 -> acetyl-CoA + AMP + diphosphate  (cytoplasm)
   Genes: I2H431_TETBL

7. aldehyde dehydrogenase (indole-3-acetaldehyde, NADP) (r_0177), EC 1.2.1.4
   H2O + indol-3-ylacetaldehyde + NADP(+) -> 2 H+ + indole-3-acetate + NADPH  (cytoplasm)
   Genes: I2H5S2_TETBL

8. aldehyde dehydrogenase (isobutyl alcohol, NAD) (arm) (arm_r_0182)
   H+ + isobutyraldehyde + NADH -> pmet_r_0182  (cytoplasm)
   Genes: I2H4U6_TETBL or I2H8S2_TETBL or I2H4U6_TETBL or I2H3Z8_TETBL

9. aldehyde dehydrogenase (isobutyl alcohol, NAD) (No1) (r_0182No1)
   8.0515e-06 prot_I2H4U6 + pmet_r_0182 -> isobutanol + NAD  (cytoplasm)
   Genes: I2H4U6_TETBL

10. aldehyde dehydrogenase (isobutyl alcohol, NAD) (No2) (r_0182No2)
   8.0515e-06 prot_I2H8S2 + pmet_r_0182 -> isobutanol + NAD  (cytoplasm)
   Genes: I2H8S2_TETBL

11. aldehyde dehydrogenase (isobutyl alcohol, NAD) (No3) (r_0182No3)
   8.0515e-06 prot_I2H3Z8 + pmet_r_0182 -> isobutanol + NAD  (cytoplasm)
   Genes: I2H4U6_TETBL

12. 3-methyl-2-oxopentanoate decarboxylase (r_0064), EC 4.1.1.-, 4.1.1.1, 4.1.1.43, 4.1.1.74
   (S)-3-methyl-2-oxopentanoate + H+ -> 2-methylbutanal + carbon dioxide  (cytoplasm)
   Genes: I2H4Q9_TETBL or I2H4Q9_TETBL or I2H333_TETBL or I2H4Q9_TETBL or I2GZZ6_TETBL

13. aldehyde dehydrogenase (2-methylbutanol, NADP) (r_0168), EC 1.1.1.-, 1.1.1.2
   2-methylbutanal + H+ + NADPH -> 2-methylbutanol + NADP(+)  (cytoplasm)
   Genes: I2GWE1_TETBL or I2GVD0_TETBL or I2GWF4_TETBL or I2GVC0_TETBL

14. aldehyde dehydrogenase (2-methylbutanol, NAD) (arm) (arm_r_0166)
   2-methylbutanal + H+ + NADH -> pmet_r_0166  (cytoplasm)
   Genes: I2H4U6_TETBL or I2H8S2_TETBL or I2H4U6_TETBL or I2H3Z8_TETBL

15. aldehyde dehydrogenase (2-methylbutanol, NAD) (No1) (r_0166No1)
   pmet_r_0166 + 8.0515e-06 prot_I2H4U6 -> 2-methylbutanol + NAD  (cytoplasm)
   Genes: I2H4U6_TETBL

16. aldehyde dehydrogenase (2-methylbutanol, NAD) (No2) (r_0166No2)
   pmet_r_0166 + 8.0515e-06 prot_I2H8S2 -> 2-methylbutanol + NAD  (cytoplasm)
   Genes: I2H8S2_TETBL

17. aldehyde dehydrogenase (2-methylbutanol, NAD) (No3) (r_0166No3)
   pmet_r_0166 + 8.0515e-06 prot_I2H3Z8 -> 2-methylbutanol + NAD  (cytoplasm)
   Genes: I2H4U6_TETBL

18. 4-methyl-2-oxopentanoate decarboxylase (r_0072), EC 4.1.1.-
   4-methyl-2-oxopentanoate + H+ -> 3-methylbutanal + carbon dioxide  (cytoplasm)
   Genes: I2H4Q9_TETBL or I2H4Q9_TETBL or I2H333_TETBL or I2H4Q9_TETBL or I2GZZ6_TETBL

19. aldehyde dehydrogenase (isoamyl alcohol, NADP) (r_0181), EC 1.1.1.2
   3-methylbutanal + H+ + NADPH -> isoamylol + NADP(+)  (cytoplasm)
   Genes: I2GWF4_TETBL or I2GVC0_TETBL

20. aldehyde dehydrogenase (isoamyl alcohol, NAD) (arm) (arm_r_0179)
   3-methylbutanal + H+ + NADH -> pmet_r_0179  (cytoplasm)
   Genes: I2H4U6_TETBL or I2H8S2_TETBL or I2H4U6_TETBL or I2H3Z8_TETBL

21. aldehyde dehydrogenase (isoamyl alcohol, NAD) (No1) (r_0179No1)
   8.0515e-06 prot_I2H4U6 + pmet_r_0179 -> isoamylol + NAD  (cytoplasm)
   Genes: I2H4U6_TETBL

22. aldehyde dehydrogenase (isoamyl alcohol, NAD) (No2) (r_0179No2)
   8.0515e-06 prot_I2H8S2 + pmet_r_0179 -> isoamylol + NAD  (cytoplasm)
   Genes: I2H8S2_TETBL

23. aldehyde dehydrogenase (isoamyl alcohol, NAD) (No3) (r_0179No3)
   8.0515e-06 prot_I2H3Z8 + pmet_r_0179 -> isoamylol + NAD  (cytoplasm)
   Genes: I2H4U6_TETBL

24. mitochondrial alcohol dehydrogenase (r_0165), EC 1.1.1.1
   acetaldehyde + H+ + NADH -> ethanol + NAD  (mitochondrion)
   Genes: I2H4U6_TETBL or I2H8S2_TETBL or I2H4U6_TETBL

25. aldehyde dehydrogenase (2-methylbutanol, NAD) (r_0167), EC 1.1.1.1
   2-methylbutanal + H+ + NADH -> 2-methylbutanol + NAD  (mitochondrion)
   Genes: I2H4U6_TETBL or I2H8S2_TETBL or I2H4U6_TETBL

26. aldehyde dehydrogenase (2-phenylethanol, NAD) (r_0170), EC 1.1.1.1
   H+ + NADH + phenylacetaldehyde -> 2-phenylethanol + NAD  (mitochondrion)
   Genes: I2H4U6_TETBL or I2H8S2_TETBL or I2H4U6_TETBL

27. aldehyde dehydrogenase (2-phenylethanol, NADP) (r_0171), EC 1.1.1.2
   H+ + NADPH + phenylacetaldehyde -> 2-phenylethanol + NADP(+)  (cytoplasm)
   Genes: I2GWF4_TETBL or I2GVC0_TETBL

28. aldehyde dehydrogenase (3-aminopropanal, NAD) (r_0172), EC 1.2.1.3
   3-aminopropanal + H2O + NAD -> beta-alanine + 2 H+ + NADH  (cytoplasm)
   Genes: I2H8M2_TETBL

29. aldehyde dehydrogenase (acetylaldehyde, NAD) (r_0174), EC 1.2.1.5
   acetaldehyde + H2O + NAD -> acetate + 2 H+ + NADH  (mitochondrion)
   Genes: I2H5S2_TETBL

30. acetyl-CoA synthetase (arm) (arm_r_0113)
   acetate + ATP + coenzyme A -> pmet_r_0113  (mitochondrion)
   Genes: I2H7P1_TETBL or I2H431_TETBL

31. acetyl-CoA synthetase (No1) (r_0113No1)
   4.1708e-06 prot_I2H7P1 [cytoplasm] + pmet_r_0113 [mitochondrion] -> acetyl-CoA [mitochondrion] + AMP [mitochondrion] + diphosphate [mitochondrion]
   Genes: I2H7P1_TETBL

32. acetyl-CoA synthetase (No2) (r_0113No2)
   4.1708e-06 prot_I2H431 [cytoplasm] + pmet_r_0113 [mitochondrion] -> acetyl-CoA [mitochondrion] + AMP [mitochondrion] + diphosphate [mitochondrion]
   Genes: I2H431_TETBL

33. aldehyde dehydrogenase (acetylaldehyde, NADP) (r_0175), EC 1.2.1.5
   acetaldehyde + H2O + NADP(+) -> acetate + 2 H+ + NADPH  (mitochondrion)
   Genes: I2H5S2_TETBL

34. aldehyde dehydrogenase (indole-3-acetaldehyde, NAD) (r_0176), EC 1.2.1.5
   H2O + indol-3-ylacetaldehyde + NAD -> 2 H+ + indole-3-acetate + NADH  (mitochondrion)
   Genes: I2H5S2_TETBL

35. aldehyde dehydrogenase (indole-3-acetaldehyde, NADP) (r_0178), EC 1.2.1.5
   H2O + indol-3-ylacetaldehyde + NADP(+) -> 2 H+ + indole-3-acetate + NADPH  (mitochondrion)
   Genes: I2H5S2_TETBL

36. aldehyde dehydrogenase (isoamyl alcohol, NAD) (r_0180), EC 1.1.1.1
   3-methylbutanal + H+ + NADH -> isoamylol + NAD  (mitochondrion)
   Genes: I2H4U6_TETBL or I2H8S2_TETBL or I2H4U6_TETBL

37. aldehyde dehydrogenase (isobutyl alcohol, NAD) (r_0183), EC 1.1.1.1
   H+ + isobutyraldehyde + NADH -> isobutanol + NAD  (mitochondrion)
   Genes: I2H4U6_TETBL or I2H8S2_TETBL or I2H4U6_TETBL

38. aldehyde dehydrogenase (tryptophol, NAD) (r_0187), EC 1.1.1.1
   H+ + indol-3-ylacetaldehyde + NADH -> NAD + tryptophol  (mitochondrion)
   Genes: I2H4U6_TETBL or I2H8S2_TETBL or I2H4U6_TETBL

39. Aminobutyraldehyde dehydrogenase (r_0201), EC 1.2.1.5
   4-aminobutanal + H2O + NAD -> gamma-aminobutyrate + 2 H+ + NADH  (mitochondrion)
   Genes: I2H5S2_TETBL

40. indole-3-pyruvate decarboxylase (r_0567), EC 4.1.1.-, 4.1.1.1, 4.1.1.43, 4.1.1.74
   H+ + indole-3-pyruvate -> carbon dioxide + indol-3-ylacetaldehyde  (cytoplasm)
   Genes: I2H4Q9_TETBL or I2H4Q9_TETBL or I2H333_TETBL or I2H4Q9_TETBL or I2GZZ6_TETBL

41. aldehyde dehydrogenase (tryptophol, NAD) (arm) (arm_r_0186)
   H+ + indol-3-ylacetaldehyde + NADH -> pmet_r_0186  (cytoplasm)
   Genes: I2H4U6_TETBL or I2H8S2_TETBL or I2H4U6_TETBL or I2H3Z8_TETBL

42. aldehyde dehydrogenase (tryptophol, NAD) (No1) (r_0186No1)
   8.0515e-06 prot_I2H4U6 + pmet_r_0186 -> NAD + tryptophol  (cytoplasm)
   Genes: I2H4U6_TETBL

43. aldehyde dehydrogenase (tryptophol, NAD) (No2) (r_0186No2)
   8.0515e-06 prot_I2H8S2 + pmet_r_0186 -> NAD + tryptophol  (cytoplasm)
   Genes: I2H8S2_TETBL

44. aldehyde dehydrogenase (tryptophol, NAD) (No3) (r_0186No3)
   8.0515e-06 prot_I2H3Z8 + pmet_r_0186 -> NAD + tryptophol  (cytoplasm)
   Genes: I2H4U6_TETBL

45. phosphoenolpyruvate carboxykinase (r_0884), EC 4.1.1.49
   ATP + oxaloacetate -> ADP + carbon dioxide + phosphoenolpyruvate  (cytoplasm)
   Genes: I2H4C5_TETBL

46. enolase (reversible) (r_0366_REV), EC 4.2.1.11
   H2O + phosphoenolpyruvate -> 2-phospho-D-glyceric acid  (cytoplasm)
   Genes: I2H4A9_TETBL or I2H256_TETBL

47. enolase (r_0366), EC 4.2.1.11
   2-phospho-D-glyceric acid -> H2O + phosphoenolpyruvate  (cytoplasm)
   Genes: I2H4A9_TETBL or I2H256_TETBL

48. pyruvate kinase (No1) (r_0962No1)
   ADP + H+ + phosphoenolpyruvate + 1.1973e-06 prot_I2GVU3 -> ATP + pyruvate  (cytoplasm)
   Genes: I2GVU3_TETBL

49. pyruvate decarboxylase (r_0959), EC 4.1.1.-, 4.1.1.1, 4.1.1.43, 4.1.1.74
   H+ + pyruvate -> acetaldehyde + carbon dioxide  (cytoplasm)
   Genes: I2H4Q9_TETBL or I2H4Q9_TETBL or I2H333_TETBL or I2H4Q9_TETBL or I2GZZ6_TETBL

50. acetaldehyde condensation (r_0095), EC 4.1.1.-, 4.1.1.1, 4.1.1.43, 4.1.1.74
   2 acetaldehyde -> (R)-acetoin  (cytoplasm)
   Genes: I2H4Q9_TETBL or I2H4Q9_TETBL or I2H333_TETBL or I2H4Q9_TETBL or I2GZZ6_TETBL

51. pyruvate decarboxylase (acetoin-forming) (r_0960), EC 4.1.1.-, 4.1.1.1, 4.1.1.43, 4.1.1.74
   acetaldehyde + H+ + pyruvate -> (R)-acetoin + carbon dioxide  (cytoplasm)
   Genes: I2H4Q9_TETBL or I2H4Q9_TETBL or I2H333_TETBL or I2H4Q9_TETBL or I2GZZ6_TETBL

52. alcohol dehydrogenase, (acetaldehyde to ethanol) (r_2115), EC 1.1.1.1
   acetaldehyde + H+ + NADH -> ethanol + NAD  (cytoplasm)
   Genes: I2H4U6_TETBL or I2H8S2_TETBL or I2H4U6_TETBL

53. alcohol dehydrogenase (ethanol to acetaldehyde) (r_0163), EC 1.1.1.1
   ethanol + NAD -> acetaldehyde + H+ + NADH  (cytoplasm)
   Genes: I2H4U6_TETBL or I2H8S2_TETBL or I2H4U6_TETBL

54. acetaldehyde dehydrogenase (r_2116), EC 1.2.1.3
   acetaldehyde + H2O + NAD -> acetate + H+ + NADH  (cytoplasm)
   Genes: I2H8M2_TETBL or I2H5S2_TETBL

55. phosphoglycerate mutase (reversible) (arm) (arm_r_0893_REV)
   2-phospho-D-glyceric acid -> pmet_r_0893_REV  (cytoplasm)
   Genes: I2H2L0_TETBL or I2H153_TETBL

56. phosphoglycerate mutase (reversible) (No1) (r_0893_REVNo1)
   5.2411e-07 prot_I2H2L0 + pmet_r_0893_REV -> 3-phosphonato-D-glycerate(3-)  (cytoplasm)
   Genes: I2H2L0_TETBL

57. phosphoglycerate mutase (arm) (arm_r_0893)
   3-phosphonato-D-glycerate(3-) -> pmet_r_0893  (cytoplasm)
   Genes: I2H2L0_TETBL or I2H153_TETBL

58. phosphoglycerate mutase (No1) (r_0893No1)
   pmet_r_0893 + 5.2411e-07 prot_I2H2L0 -> 2-phospho-D-glyceric acid  (cytoplasm)
   Genes: I2H2L0_TETBL

59. phosphoglycerate mutase (No2) (r_0893No2)
   5.2411e-07 prot_I2H153 + pmet_r_0893 -> 2-phospho-D-glyceric acid  (cytoplasm)
   Genes: I2H153_TETBL

60. phosphoglycerate kinase (reversible) (No1) (r_0892_REVNo1)
   3-phosphonato-D-glycerate(3-) + ATP + 7.8468e-07 prot_I2H3I0 -> 1,3-bisphospho-D-glycerate + ADP  (cytoplasm)
   Genes: I2H3I0_TETBL

61. diphosphoglyceromutase (No1) (r_0356No1)
   1,3-bisphospho-D-glycerate + 5.2411e-07 prot_I2H153 -> 2,3-bisphospho-D-glyceric acid + H+  (cytoplasm)
   Genes: I2H153_TETBL

62. diphosphoglyceromutase (reversible) (No1) (r_0356_REVNo1)
   2,3-bisphospho-D-glyceric acid + H+ + 5.2411e-07 prot_I2H153 -> 1,3-bisphospho-D-glycerate  (cytoplasm)
   Genes: I2H153_TETBL

63. phosphoglycerate kinase (No1) (r_0892No1)
   1,3-bisphospho-D-glycerate + ADP + 2.8842e-07 prot_I2H3I0 -> 3-phosphonato-D-glycerate(3-) + ATP  (cytoplasm)
   Genes: I2H3I0_TETBL

64. glyceraldehyde-3-phosphate dehydrogenase (reversible) (No1) (r_0486_REVNo1)
   1,3-bisphospho-D-glycerate + H+ + NADH + 3.7742e-06 prot_I2H827 -> glyceraldehyde 3-phosphate + NAD + phosphate  (cytoplasm)
   Genes: I2H827_TETBL

65. glyceraldehyde-3-phosphate dehydrogenase (No1) (r_0486No1)
   glyceraldehyde 3-phosphate + NAD + phosphate + 9.5785e-06 prot_I2H827 -> 1,3-bisphospho-D-glycerate + H+ + NADH  (cytoplasm)
   Genes: I2H827_TETBL

66. fructose-bisphosphate aldolase (reversible) (No1) (r_0450_REVNo1)
   dihydroxyacetone phosphate + glyceraldehyde 3-phosphate + 0.13889 prot_I2H850 -> D-fructose 1,6-bisphosphate  (cytoplasm)
   Genes: I2H850_TETBL

67. fructose-bisphosphatase (r_0449), EC 3.1.3.11
   D-fructose 1,6-bisphosphate + H2O -> D-fructose 6-phosphate + phosphate  (cytoplasm)
   Genes: I2GWV2_TETBL

68. phosphofructokinase (arm) (arm_r_0886)
   ATP + D-fructose 6-phosphate -> pmet_r_0886  (cytoplasm)
   Genes: I2GZ51_TETBL or I2H6V8_TETBL

69. phosphofructokinase (No1) (r_0886No1)
   pmet_r_0886 + 7.7809e-07 prot_I2GZ51 -> ADP + D-fructose 1,6-bisphosphate + H+  (cytoplasm)
   Genes: I2GZ51_TETBL

70. fructose-bisphosphate aldolase (No1) (r_0450No1)
   D-fructose 1,6-bisphosphate + 4.3066e-06 prot_I2H850 -> dihydroxyacetone phosphate + glyceraldehyde 3-phosphate  (cytoplasm)
   Genes: I2H850_TETBL

71. triose-phosphate isomerase (No1) (r_1054No1)
   dihydroxyacetone phosphate + 5.5556e-07 prot_I2H910 -> glyceraldehyde 3-phosphate  (cytoplasm)
   Genes: I2H910_TETBL

72. triose-phosphate isomerase (reversible) (No1) (r_1054_REVNo1)
   glyceraldehyde 3-phosphate + 1.6633e-08 prot_I2H910 -> dihydroxyacetone phosphate  (cytoplasm)
   Genes: I2H910_TETBL

73. D-fructose 1-phosphate D-glyceraldehyde-3-phosphate-lyase (reversible) (No1) (r_0322_REVNo1)
   D-glyceraldehyde + dihydroxyacetone phosphate + 0.13889 prot_I2H850 -> D-fructose 1-phosphate  (cytoplasm)
   Genes: I2H850_TETBL

74. D-fructose 1-phosphate D-glyceraldehyde-3-phosphate-lyase (No1) (r_0322No1)
   D-fructose 1-phosphate + 4.5687e-05 prot_I2H850 -> D-glyceraldehyde + dihydroxyacetone phosphate  (cytoplasm)
   Genes: I2H850_TETBL

75. sedoheptulose 1,7-bisphosphate D-glyceraldehyde-3-phosphate-lyase (reversible) (No1) (r_0990_REVNo1)
   D-erythrose 4-phosphate + dihydroxyacetone phosphate + 0.13889 prot_I2H850 -> sedoheptulose 1,7-bisphosphate  (cytoplasm)
   Genes: I2H850_TETBL

76. sedoheptulose bisphosphatase (r_2126), EC 3.1.3.37
   sedoheptulose 1,7-bisphosphate -> phosphate + sedoheptulose 7-phosphate  (cytoplasm)
   Genes: I2GZD7_TETBL

77. phosphofructokinase (s7p) (arm) (arm_r_0887)
   ATP + sedoheptulose 7-phosphate -> pmet_r_0887  (cytoplasm)
   Genes: I2GZ51_TETBL or I2H6V8_TETBL

78. phosphofructokinase (s7p) (No1) (r_0887No1)
   7.7809e-07 prot_I2GZ51 + pmet_r_0887 -> ADP + H+ + sedoheptulose 1,7-bisphosphate  (cytoplasm)
   Genes: I2GZ51_TETBL

79. sedoheptulose 1,7-bisphosphate D-glyceraldehyde-3-phosphate-lyase (No1) (r_0990No1)
   sedoheptulose 1,7-bisphosphate + 0.092593 prot_I2H850 -> D-erythrose 4-phosphate + dihydroxyacetone phosphate  (cytoplasm)
   Genes: I2H850_TETBL

80. phosphofructokinase (s7p) (No2) (r_0887No2)
   7.7809e-07 prot_I2H6V8 + pmet_r_0887 -> ADP + H+ + sedoheptulose 1,7-bisphosphate  (cytoplasm)
   Genes: I2H6V8_TETBL

81. phosphofructokinase (No2) (r_0886No2)
   pmet_r_0886 + 7.7809e-07 prot_I2H6V8 -> ADP + D-fructose 1,6-bisphosphate + H+  (cytoplasm)
   Genes: I2H6V8_TETBL

82. glucose-6-phosphate isomerase (reversible) (No1) (r_0467_REVNo1)
   D-fructose 6-phosphate + 4.2735e-07 prot_I2H8E4 -> D-glucose 6-phosphate  (cytoplasm)
   Genes: I2H8E4_TETBL

83. phosphoglucomutase (r_0888), EC 5.4.2.2
   D-glucose 6-phosphate -> D-glucose 1-phosphate  (cytoplasm)
   Genes: I2H014_TETBL or I2H8U6_TETBL

84. phosphoglucomutase (reversible) (r_0888_REV), EC 5.4.2.2
   D-glucose 1-phosphate -> D-glucose 6-phosphate  (cytoplasm)
   Genes: I2H014_TETBL or I2H8U6_TETBL

85. glucose-6-phosphate isomerase (No1) (r_0467No1)
   D-glucose 6-phosphate + 2.7778e-07 prot_I2H8E4 -> D-fructose 6-phosphate  (cytoplasm)
   Genes: I2H8E4_TETBL

86. phosphoglycerate mutase (reversible) (No2) (r_0893_REVNo2)
   5.2411e-07 prot_I2H153 + pmet_r_0893_REV -> 3-phosphonato-D-glycerate(3-)  (cytoplasm)
   Genes: I2H153_TETBL

87. acetyl-CoA synthetase nuclear (arm) (arm_r_0114)
   acetate + ATP + coenzyme A -> pmet_r_0114  (nucleus)
   Genes: I2H7P1_TETBL or I2H431_TETBL

88. acetyl-CoA synthetase nuclear (No1) (r_0114No1)
   4.1708e-06 prot_I2H7P1 [cytoplasm] + pmet_r_0114 [nucleus] -> acetyl-CoA [nucleus] + AMP [nucleus] + diphosphate [nucleus]
   Genes: I2H7P1_TETBL

89. acetyl-CoA synthetase nuclear (No2) (r_0114No2)
   4.1708e-06 prot_I2H431 [cytoplasm] + pmet_r_0114 [nucleus] -> acetyl-CoA [nucleus] + AMP [nucleus] + diphosphate [nucleus]
   Genes: I2H431_TETBL

90. aldehyde dehydrogenase (2-phenylethanol, NAD) (arm) (arm_r_0169)
   H+ + NADH + phenylacetaldehyde -> pmet_r_0169  (cytoplasm)
   Genes: I2H4U6_TETBL or I2H8S2_TETBL or I2H4U6_TETBL or I2H3Z8_TETBL

91. aldehyde dehydrogenase (2-phenylethanol, NAD) (No1) (r_0169No1)
   8.0515e-06 prot_I2H4U6 + pmet_r_0169 -> 2-phenylethanol + NAD  (cytoplasm)
   Genes: I2H4U6_TETBL

92. aldehyde dehydrogenase (2-phenylethanol, NAD) (No2) (r_0169No2)
   8.0515e-06 prot_I2H8S2 + pmet_r_0169 -> 2-phenylethanol + NAD  (cytoplasm)
   Genes: I2H8S2_TETBL

93. aldehyde dehydrogenase (2-phenylethanol, NAD) (No3) (r_0169No3)
   8.0515e-06 prot_I2H3Z8 + pmet_r_0169 -> 2-phenylethanol + NAD  (cytoplasm)
   Genes: I2H4U6_TETBL

94. formaldehyde dehydrogenase (No1) (r_0443No1)
   formaldehyde + glutathione + NAD + 3.1458e-06 prot_I2H3Z8 -> H+ + NADH + S-formylglutathione  (cytoplasm)
   Genes: I2H3Z8_TETBL

95. glycine cleavage system (No1) (r_0501No1)
   L-glycine [mitochondrion] + NAD [mitochondrion] + THF [mitochondrion] + 3.0899e-07 prot_I2H308 [cytoplasm] + 3.0899e-07 prot_I2H426 [cytoplasm] + 3.0899e-07 prot_I2H6V4 [cytoplasm] + 3.0899e-07 prot_I2H784 [cytoplasm] -> 5,10-methylenetetrahydrofolate [mitochondrion] + ammonium [mitochondrion] + carbon dioxide [mitochondrion] + NADH [mitochondrion]
   Genes: I2H426_TETBL and I2H784_TETBL and I2H308_TETBL and I2H6V4_TETBL

96. hexokinase (D-fructose:ATP) (arm) (arm_r_0533)
   ATP + D-fructose -> pmet_r_0533  (cytoplasm)
   Genes: I2H3X2_TETBL or I2H9F5_TETBL or I2GZA4_TETBL

97. hexokinase (D-fructose:ATP) (No1) (r_0533No1)
   pmet_r_0533 + 4.9781e-06 prot_I2H3X2 -> ADP + D-fructose 6-phosphate + H+  (cytoplasm)
   Genes: I2H3X2_TETBL

98. hexokinase (D-fructose:ATP) (No2) (r_0533No2)
   pmet_r_0533 + 4.9781e-06 prot_I2H9F5 -> ADP + D-fructose 6-phosphate + H+  (cytoplasm)
   Genes: I2H9F5_TETBL

99. hexokinase (D-fructose:ATP) (No3) (r_0533No3)
   pmet_r_0533 + 4.9781e-06 prot_I2GZA4 -> ADP + D-fructose 6-phosphate + H+  (cytoplasm)
   Genes: I2GZA4_TETBL

100. hexokinase (D-glucose:ATP) (arm) (arm_r_0534)
   ATP + D-glucose -> pmet_r_0534  (cytoplasm)
   Genes: I2GWP2_TETBL or I2H3X2_TETBL or I2H9F5_TETBL or I2GZA4_TETBL or I2GVZ6_TETBL

101. hexokinase (D-glucose:ATP) (No1) (r_0534No1)
   pmet_r_0534 + 4.9781e-06 prot_I2GWP2 -> ADP + D-glucose 6-phosphate + H+  (cytoplasm)
   Genes: I2GWP2_TETBL

102. hexokinase (D-glucose:ATP) (No2) (r_0534No2)
   4.9781e-06 prot_I2H3X2 + pmet_r_0534 -> ADP + D-glucose 6-phosphate + H+  (cytoplasm)
   Genes: I2H3X2_TETBL

103. hexokinase (D-glucose:ATP) (No3) (r_0534No3)
   4.9781e-06 prot_I2H9F5 + pmet_r_0534 -> ADP + D-glucose 6-phosphate + H+  (cytoplasm)
   Genes: I2H9F5_TETBL

104. hexokinase (D-glucose:ATP) (No4) (r_0534No4)
   4.9781e-06 prot_I2GZA4 + pmet_r_0534 -> ADP + D-glucose 6-phosphate + H+  (cytoplasm)
   Genes: I2GZA4_TETBL

105. hexokinase (D-glucose:ATP) (No5) (r_0534No5)
   pmet_r_0534 + 4.9781e-06 prot_I2GVZ6 -> ADP + D-glucose 6-phosphate + H+  (cytoplasm)
   Genes: I2GVZ6_TETBL

106. hexokinase (D-mannose:ATP) (arm) (arm_r_0535)
   ATP + D-mannose -> pmet_r_0535  (cytoplasm)
   Genes: I2H3X2_TETBL or I2H9F5_TETBL or I2GZA4_TETBL

107. hexokinase (D-mannose:ATP) (No1) (r_0535No1)
   4.9781e-06 prot_I2H3X2 + pmet_r_0535 -> ADP + D-mannose 6-phosphate + H+  (cytoplasm)
   Genes: I2H3X2_TETBL

108. hexokinase (D-mannose:ATP) (No2) (r_0535No2)
   4.9781e-06 prot_I2H9F5 + pmet_r_0535 -> ADP + D-mannose 6-phosphate + H+  (cytoplasm)
   Genes: I2H9F5_TETBL

109. hexokinase (D-mannose:ATP) (No3) (r_0535No3)
   4.9781e-06 prot_I2GZA4 + pmet_r_0535 -> ADP + D-mannose 6-phosphate + H+  (cytoplasm)
   Genes: I2GZA4_TETBL

110. pyruvate dehydrogenase (No1) (r_0961No1)
   coenzyme A [mitochondrion] + NAD [mitochondrion] + pyruvate [mitochondrion] + 3.9739e-06 prot_I2H308 [cytoplasm] + 3.9739e-06 prot_I2GXC8 [cytoplasm] + 3.9739e-06 prot_I2GZN5 [cytoplasm] + 3.9739e-06 prot_I2H6C2 [cytoplasm] + 3.9739e-06 prot_I2H752 [cytoplasm] -> acetyl-CoA [mitochondrion] + carbon dioxide [mitochondrion] + NADH [mitochondrion]
   Genes: I2GXC8_TETBL and I2H6C2_TETBL and I2H308_TETBL and I2GZN5_TETBL and I2H752_TETBL

111. tetrahydrofolate aminomethyltransferase (No1) (r_1030No1)
   5,10-methenyl-THF [mitochondrion] + H2O [mitochondrion] + 3.0899e-07 prot_I2H308 [cytoplasm] + 3.0899e-07 prot_I2H426 [cytoplasm] + 3.0899e-07 prot_I2H6V4 [cytoplasm] + 3.0899e-07 prot_I2H784 [cytoplasm] -> 5-formyltetrahydrofolic acid [mitochondrion] + H+ [mitochondrion]
   Genes: I2H426_TETBL and I2H784_TETBL and I2H308_TETBL and I2H6V4_TETBL

112. phosphopentomutase (r_0907), EC 5.4.2.2, 5.4.2.7
   alpha-D-ribose 1-phosphate(2-) -> ribose-5-phosphate  (cytoplasm)
   Genes: I2H014_TETBL or I2H8U6_TETBL or I2GYG4_TETBL

113. phosphopentomutase (reversible) (r_0907_REV), EC 5.4.2.2, 5.4.2.7
   ribose-5-phosphate -> alpha-D-ribose 1-phosphate(2-)  (cytoplasm)
   Genes: I2H014_TETBL or I2H8U6_TETBL or I2GYG4_TETBL

114. UDPglucose 4-epimerase (r_1070), EC 5.1.3.2, 5.1.3.3
   UDP-D-glucose -> UDP-D-galactose  (cytoplasm)
   Genes: I2H8Y0_TETBL

115. UDPglucose 4-epimerase (reversible) (r_1070_REV), EC 5.1.3.2, 5.1.3.3
   UDP-D-galactose -> UDP-D-glucose  (cytoplasm)
   Genes: I2H8Y0_TETBL

116. glycine-cleavage complex (lipoamide) (No1) (r_0504No1)
   H+ [mitochondrion] + L-glycine [mitochondrion] + lipoamide [mitochondrion] + 4.2801e-07 prot_I2H308 [cytoplasm] + 4.2801e-07 prot_I2H426 [cytoplasm] + 4.2801e-07 prot_I2H6V4 [cytoplasm] + 4.2801e-07 prot_I2H784 [cytoplasm] -> carbon dioxide [mitochondrion] + S(8)-aminomethyldihydrolipoamide [mitochondrion]
   Genes: I2H426_TETBL and I2H784_TETBL and I2H308_TETBL and I2H6V4_TETBL

117. glycine-cleavage system (lipoamide) (No1) (r_0509No1)
   S(8)-aminomethyldihydrolipoamide [mitochondrion] + THF [mitochondrion] + 3.0899e-07 prot_I2H308 [cytoplasm] + 3.0899e-07 prot_I2H426 [cytoplasm] + 3.0899e-07 prot_I2H6V4 [cytoplasm] + 3.0899e-07 prot_I2H784 [cytoplasm] -> 5,10-methylenetetrahydrofolate [mitochondrion] + ammonium [mitochondrion] + dihydrolipoamide [mitochondrion]
   Genes: I2H426_TETBL and I2H784_TETBL and I2H308_TETBL and I2H6V4_TETBL

118. glycine-cleavage complex (lipoamide) (arm) (arm_r_0505)
   dihydrolipoamide + NAD -> pmet_r_0505  (mitochondrion)
   Genes: (I2H426_TETBL and I2H784_TETBL and I2H308_TETBL and I2H6V4_TETBL) or (I2H7R0_TETBL and I2H308_TETBL and I2H4X9_TETBL)

119. glycine-cleavage complex (lipoamide) (No1) (r_0505No1)
   3.0899e-07 prot_I2H308 [cytoplasm] + 3.0899e-07 prot_I2H426 [cytoplasm] + 3.0899e-07 prot_I2H6V4 [cytoplasm] + 3.0899e-07 prot_I2H784 [cytoplasm] + pmet_r_0505 [mitochondrion] -> H+ [mitochondrion] + lipoamide [mitochondrion] + NADH [mitochondrion]
   Genes: I2H426_TETBL and I2H784_TETBL and I2H308_TETBL and I2H6V4_TETBL

120. oxoglutarate dehydrogenase (lipoamide) (No1) (r_0832No1)
   2-oxoglutarate [mitochondrion] + H+ [mitochondrion] + lipoamide [mitochondrion] + 4.2801e-07 prot_I2H308 [cytoplasm] + 4.2801e-07 prot_I2H4X9 [cytoplasm] + 4.2801e-07 prot_I2H7R0 [cytoplasm] -> carbon dioxide [mitochondrion] + S(8)-succinyldihydrolipoamide [mitochondrion]
   Genes: I2H7R0_TETBL and I2H308_TETBL and I2H4X9_TETBL

121. oxoglutarate dehydrogenase (dihydrolipoamide S-succinyltransferase) (No1) (r_0831No1)
   coenzyme A [mitochondrion] + S(8)-succinyldihydrolipoamide [mitochondrion] + 3.0899e-07 prot_I2H308 [cytoplasm] + 3.0899e-07 prot_I2H4X9 [cytoplasm] + 3.0899e-07 prot_I2H7R0 [cytoplasm] -> dihydrolipoamide [mitochondrion] + succinyl-CoA [mitochondrion]
   Genes: I2H7R0_TETBL and I2H308_TETBL and I2H4X9_TETBL

122. glycine-cleavage complex (lipoamide) (No2) (r_0505No2)
   3.0899e-07 prot_I2H308 [cytoplasm] + pmet_r_0505 [mitochondrion] + 3.0899e-07 prot_I2H4X9 [cytoplasm] + 3.0899e-07 prot_I2H7R0 [cytoplasm] -> H+ [mitochondrion] + lipoamide [mitochondrion] + NADH [mitochondrion]
   Genes: I2H7R0_TETBL and I2H308_TETBL and I2H4X9_TETBL

123. glycine-cleavage complex (lipoylprotein) (No1) (r_0506No1)
   H+ [mitochondrion] + L-glycine [mitochondrion] + lipoylprotein [mitochondrion] + 3.0899e-07 prot_I2H308 [cytoplasm] + 3.0899e-07 prot_I2H426 [cytoplasm] + 3.0899e-07 prot_I2H6V4 [cytoplasm] + 3.0899e-07 prot_I2H784 [cytoplasm] -> carbon dioxide [mitochondrion] + S(8)-aminomethyldihydrolipoylprotein [mitochondrion]
   Genes: I2H426_TETBL and I2H784_TETBL and I2H308_TETBL and I2H6V4_TETBL

124. glycine-cleavage complex (lipoylprotein) (No1) (r_0507No1)
   S(8)-aminomethyldihydrolipoylprotein [mitochondrion] + THF [mitochondrion] + 3.0899e-07 prot_I2H308 [cytoplasm] + 3.0899e-07 prot_I2H426 [cytoplasm] + 3.0899e-07 prot_I2H6V4 [cytoplasm] + 3.0899e-07 prot_I2H784 [cytoplasm] -> 5,10-methylenetetrahydrofolate [mitochondrion] + ammonium [mitochondrion] + dihydrolipoylprotein [mitochondrion]
   Genes: I2H426_TETBL and I2H784_TETBL and I2H308_TETBL and I2H6V4_TETBL

125. glycine-cleavage complex (lipoylprotein) (No1) (r_0508No1)
   dihydrolipoylprotein [mitochondrion] + NAD [mitochondrion] + 3.0899e-07 prot_I2H308 [cytoplasm] + 3.0899e-07 prot_I2H426 [cytoplasm] + 3.0899e-07 prot_I2H6V4 [cytoplasm] + 3.0899e-07 prot_I2H784 [cytoplasm] -> H+ [mitochondrion] + lipoylprotein [mitochondrion] + NADH [mitochondrion]
   Genes: I2H426_TETBL and I2H784_TETBL and I2H308_TETBL and I2H6V4_TETBL

Genes: I2H4Q9_TETBL, I2H333_TETBL, I2GZZ6_TETBL, I2H4U6_TETBL, I2H8S2_TETBL, I2GWE1_TETBL, I2GVD0_TETBL, I2GWF4_TETBL, I2GVC0_TETBL, I2H8M2_TETBL, I2H5S2_TETBL, I2H4A9_TETBL, I2H256_TETBL, I2GWV2_TETBL, I2H4C5_TETBL, I2H014_TETBL, I2H8U6_TETBL, I2GYG4_TETBL, I2H8Y0_TETBL, I2GZD7_TETBL, I2H7P1_TETBL, I2H431_TETBL, I2H3Z8_TETBL, I2H850_TETBL, I2H153_TETBL, I2H8E4_TETBL, I2H827_TETBL, I2H426_TETBL, I2H784_TETBL, I2H308_TETBL, I2H6V4_TETBL, I2H7R0_TETBL, I2H4X9_TETBL, I2H3X2_TETBL, I2H9F5_TETBL, I2GZA4_TETBL, I2GWP2_TETBL, I2GVZ6_TETBL, I2GZ51_TETBL, I2H6V8_TETBL, I2H3I0_TETBL, I2H2L0_TETBL, I2GXC8_TETBL, I2H6C2_TETBL, I2GZN5_TETBL, I2H752_TETBL, I2GVU3_TETBL, I2H910_TETBL